Peptidoglycan biosynthesis - Mycolicibacterium neoaurum NRRL B-3805
KEGG pathway myn00550
Organism: Mycolicibacterium neoaurum NRRL B-3805 (Prokaryotes > Bacteria > Actinomycetota > Mycolicibacterium)
Projected from a reference pathway through KEGG orthologs, so not all of it need apply to this organism.
Class: Metabolism > Glycan biosynthesis and metabolism

Reactions
  UDP-N-acetyl-alpha-D-glucosamine => UDP-N-acetyl-3-(1-carboxyvinyl)-D-glucosamine. Phosphoenolpyruvate + UDP-N-acetyl-alpha-D-glucosamine <=> UDP-N-acetyl-3-(1-carboxyvinyl)-D-glucosamine + Orthophosphate (R00660, EC 2.5.1.7). Catalysed by UDP-N-acetylglucosamine 1-carboxyvinyltransferase: MyAD_19785.
  UDP-N-acetyl-3-(1-carboxyvinyl)-D-glucosamine => UDP-N-acetylmuramate. UDP-N-acetylmuramate + NAD+ <=> UDP-N-acetyl-3-(1-carboxyvinyl)-D-glucosamine + NADH + H+ (R03191, EC 1.3.1.98). Catalysed by UDP-N-acetylmuramate dehydrogenase: murB (MyAD_05260).
  UDP-N-acetylmuramate => UDP-N-acetylmuramoyl-L-alanine. ATP + UDP-N-acetylmuramate + L-Alanine <=> ADP + Orthophosphate + UDP-N-acetylmuramoyl-L-alanine (R03193, EC 6.3.2.8). Catalysed by UDP-N-acetylmuramate--alanine ligase: MyAD_17430.
  UDP-N-acetylmuramoyl-L-alanyl-gamma-D-glutamyl-L-lysine + D-Alanyl-D-alanine => UDPMurNAc(oyl-L-Ala-D-gamma-Glu-L-Lys-D-Ala-D-Ala). ATP + UDP-N-acetylmuramoyl-L-alanyl-gamma-D-glutamyl-L-lysine + D-Alanyl-D-alanine <=> ADP + Orthophosphate + UDPMurNAc(oyl-L-Ala-D-gamma-Glu-L-Lys-D-Ala-D-Ala) (R04573, EC 6.3.2.10). Catalysed by UDP-N-acetylmuramoyl-tripeptide--D-alanyl-D-alanine ligase: MyAD_17450.
  UDPMurNAc(oyl-L-Ala-D-gamma-Glu-L-Lys-D-Ala-D-Ala) + di-trans,poly-cis-Undecaprenyl phosphate => MurAc(oyl-L-Ala-D-gamma-Glu-L-Lys-D-Ala-D-Ala)-diphospho-undecaprenol. UDPMurNAc(oyl-L-Ala-D-gamma-Glu-L-Lys-D-Ala-D-Ala) + di-trans,poly-cis-Undecaprenyl phosphate <=> UMP + MurAc(oyl-L-Ala-D-gamma-Glu-L-Lys-D-Ala-D-Ala)-diphospho-undecaprenol (R05629, EC 2.7.8.13). Catalysed by phospho-N-acetylmuramoyl-pentapeptide-transferase: MyAD_17445.
  MurAc(oyl-L-Ala-D-gamma-Glu-L-Lys-D-Ala-D-Ala)-diphospho-undecaprenol => Undecaprenyl-diphospho-N-acetylmuramoyl-(N-acetylglucosamine)-L-alanyl-gamma-D-glutamyl-L-lysyl-D-alanyl-D-alanine. MurAc(oyl-L-Ala-D-gamma-Glu-L-Lys-D-Ala-D-Ala)-diphospho-undecaprenol + UDP-N-acetyl-alpha-D-glucosamine <=> Undecaprenyl-diphospho-N-acetylmuramoyl-(N-acetylglucosamine)-L-alanyl-gamma-D-glutamyl-L-lysyl-D-alanyl-D-alanine + UDP (R05662, EC 2.4.1.227). Catalysed by UDP-N-acetylglucosamine--N-acetylmuramyl-(pentapeptide) pyrophosphoryl-undecaprenol N-acetylglucosamine transferase: MyAD_17435.
  Undecaprenyl-diphospho-N-acetylmuramoyl-(N-acetylglucosamine)-L-alanyl-gamma-D-glutamyl-L-lysyl-D-alanyl-D-alanine => Undecaprenyl-diphospho-N-acetylmuramoyl-(N-acetylglucosamine)-L-alanyl-D-isoglutaminyl-L-lysyl-D-alanyl-D-alanine. ATP + Undecaprenyl-diphospho-N-acetylmuramoyl-(N-acetylglucosamine)-L-alanyl-gamma-D-glutamyl-L-lysyl-D-alanyl-D-alanine + Ammonia <=> ADP + Orthophosphate + Undecaprenyl-diphospho-N-acetylmuramoyl-(N-acetylglucosamine)-L-alanyl-D-isoglutaminyl-L-lysyl-D-alanyl-D-alanine (R05030, EC 6.3.5.13). Catalysed by lipid II isoglutaminyl synthase (glutamine-hydrolysing): MyAD_25235; lipid II isoglutaminyl synthase (glutamine-hydrolysing): MyAD_25230.
  UDP-N-acetylmuramoyl-L-alanyl-D-glutamate => UDP-N-acetylmuramoyl-L-alanyl-gamma-D-glutamyl-meso-2,6-diaminopimelate. ATP + UDP-N-acetylmuramoyl-L-alanyl-D-glutamate + meso-2,6-Diaminoheptanedioate <=> ADP + Orthophosphate + UDP-N-acetylmuramoyl-L-alanyl-gamma-D-glutamyl-meso-2,6-diaminopimelate (R02788, EC 6.3.2.13). Catalysed by UDP-N-acetylmuramoyl-L-alanyl-D-glutamate--2,6-diaminopimelate ligase: MyAD_17455.
  UDP-N-acetylmuramoyl-L-alanyl-gamma-D-glutamyl-meso-2,6-diaminopimelate + D-Alanyl-D-alanine => UDP-N-acetylmuramoyl-L-alanyl-D-glutamyl-6-carboxy-L-lysyl-D-alanyl-D-alanine. ATP + UDP-N-acetylmuramoyl-L-alanyl-gamma-D-glutamyl-meso-2,6-diaminopimelate + D-Alanyl-D-alanine <=> ADP + Orthophosphate + UDP-N-acetylmuramoyl-L-alanyl-D-glutamyl-6-carboxy-L-lysyl-D-alanyl-D-alanine (R04617, EC 6.3.2.10). Catalysed by UDP-N-acetylmuramoyl-tripeptide--D-alanyl-D-alanine ligase: MyAD_17450.
  UDP-N-acetylmuramoyl-L-alanyl-D-glutamyl-6-carboxy-L-lysyl-D-alanyl-D-alanine + di-trans,poly-cis-Undecaprenyl phosphate => Undecaprenyl-diphospho-N-acetylmuramoyl-L-alanyl-D-glutamyl-meso-2,6-diaminopimeloyl-D-alanyl-D-alanine. UDP-N-acetylmuramoyl-L-alanyl-D-glutamyl-6-carboxy-L-lysyl-D-alanyl-D-alanine + di-trans,poly-cis-Undecaprenyl phosphate <=> UMP + Undecaprenyl-diphospho-N-acetylmuramoyl-L-alanyl-D-glutamyl-meso-2,6-diaminopimeloyl-D-alanyl-D-alanine (R05630, EC 2.7.8.13). Catalysed by phospho-N-acetylmuramoyl-pentapeptide-transferase: MyAD_17445.
  Undecaprenyl-diphospho-N-acetylmuramoyl-L-alanyl-D-glutamyl-meso-2,6-diaminopimeloyl-D-alanyl-D-alanine => Undecaprenyl-diphospho-N-acetylmuramoyl-(N-acetylglucosamine)-L-alanyl-D-glutamyl-meso-2,6-diaminopimeloyl-D-alanyl-D-alanine. Undecaprenyl-diphospho-N-acetylmuramoyl-L-alanyl-D-glutamyl-meso-2,6-diaminopimeloyl-D-alanyl-D-alanine + UDP-N-acetyl-alpha-D-glucosamine <=> Undecaprenyl-diphospho-N-acetylmuramoyl-(N-acetylglucosamine)-L-alanyl-D-glutamyl-meso-2,6-diaminopimeloyl-D-alanyl-D-alanine + UDP (R05032, EC 2.4.1.227). Catalysed by UDP-N-acetylglucosamine--N-acetylmuramyl-(pentapeptide) pyrophosphoryl-undecaprenol N-acetylglucosamine transferase: MyAD_17435.
  UDP-N-acetylmuramoyl-L-alanine => UDP-N-acetyl-alpha-D-muramoyl-L-alanyl-L-glutamate. ATP + UDP-N-acetylmuramoyl-L-alanine + L-Glutamate <=> ADP + Orthophosphate + UDP-N-acetyl-alpha-D-muramoyl-L-alanyl-L-glutamate (R12272, EC 6.3.2.53). Catalysed by UDP-N-acetylmuramoyl-L-alanine---L-glutamate ligase: MyAD_12925.
  UDP-N-acetyl-alpha-D-muramoyl-L-alanyl-L-glutamate => UDP-N-acetylmuramoyl-L-alanyl-D-glutamate. ATP + UDP-N-acetyl-alpha-D-muramoyl-L-alanyl-L-glutamate + H2O <=> AMP + Diphosphate + UDP-N-acetylmuramoyl-L-alanyl-D-glutamate (R12271, EC 5.1.1.23). Catalysed by UDP-N-acetyl-alpha-D-muramoyl-L-alanyl-L-glutamate epimerase: MyAD_12920.
  UDP-N-acetyl-3-(1-carboxyvinyl)-D-glucosamine => UDP-N-acetylmuramate. UDP-N-acetylmuramate + NADP+ <=> UDP-N-acetyl-3-(1-carboxyvinyl)-D-glucosamine + NADPH + H+ (R03192, EC 1.3.1.98). Catalysed by UDP-N-acetylmuramate dehydrogenase: murB.
  D-Alanine <=> D-Alanyl-D-alanine. ATP + 2 D-Alanine <=> ADP + Orthophosphate + D-Alanyl-D-alanine (R01150, EC 6.3.2.4). Catalysed by D-alanine-D-alanine ligase: MyAD_10530.
  di-trans,poly-cis-Undecaprenyl diphosphate => di-trans,poly-cis-Undecaprenyl phosphate. di-trans,poly-cis-Undecaprenyl diphosphate + H2O <=> di-trans,poly-cis-Undecaprenyl phosphate + Orthophosphate (R05627, EC 3.6.1.27). Catalysed by undecaprenyl-diphosphatase: MyAD_13840.

Other genes on the map
  MyAD_02010: cell division protein FtsW [K03588; EC 2.4.99.28]
  MyAD_17440: cell division protein FtsW [K03588; EC 2.4.99.28]
  MyAD_17460: cell division protein FtsI [K03587; EC 3.4.16.4]
  MyAD_02015: penicillin-binding protein [K05364]
  MyAD_07755: D-alanyl-D-alanine carboxypeptidase [K07258; EC 3.4.16.4]
  MyAD_10815: D-alanyl-D-alanine carboxypeptidase [K07258; EC 3.4.16.4]
  MyAD_10820: D-alanyl-D-alanine carboxypeptidase [K07258; EC 3.4.16.4]
  MyAD_24605: D-alanyl-D-alanine carboxypeptidase [K07259; EC 3.4.16.4, 3.4.21.-]
  MyAD_08485: hypothetical protein [K07260; EC 3.4.17.14]
